L-serine biosynthesis in Thiothrix eikelboomii

Class: Amino-acid biosynthesis. Proteins placed by automatic annotation (unreviewed entries).

Sub-pathway: L-serine from 3-phospho-D-glycerate
Step 2 of 3: phosphoserine transaminase (EC 2.6.1.52). Genes: serC (SAMN02745130_02682, A0A1T4XB66)
  O-phospho-L-serine + 2-oxoglutarate = 3-phosphooxypyruvate + L-glutamate [RHEA:14329]
  4-(phosphooxy)-L-threonine + 2-oxoglutarate = (R)-3-hydroxy-2-oxo-4-phosphooxybutanoate + L-glutamate [RHEA:16573]
